Organism: Triticum aestivum
Source: MapMan bin assignment (PLAZA 5.0)

Component RanBPM/GID1 (3):
LOC123137287, LOC123144482, LOC123127447

Ligase component GID2 (9):
- LOC123165746 (protein RMD5 homolog)
- LOC123079661 (protein RMD5 homolog)
- LOC123148091 (protein RMD5 homolog)
- LOC123127955 (protein RMD5 homolog)
- LOC123157407 (protein RMD5 homolog)
- LOC123062510 (protein RMD5 homolog)
- TraesCS6D03G0571800
- TraesCS6B03G0793200
- LOC123071322 (protein RMD5 homolog)

Component GID3 (9):
- LOC123044379 (ubiquitin-conjugating enzyme E2 4)
- LOC123088149 (ubiquitin-conjugating enzyme E2 4)
- LOC123093519 (ubiquitin-conjugating enzyme E2 4)
- LOC123098795 (ubiquitin-conjugating enzyme E2 4)
- LOC123114483 (ubiquitin-conjugating enzyme E2-23 kDa-like)
- LOC123119432 (ubiquitin-conjugating enzyme E2 4)
- LOC123123982 (ubiquitin-conjugating enzyme E2-23 kDa-like)
- LOC123180950 (ubiquitin-conjugating enzyme E2 4)
- LOC543216 (ubiquitin-conjugating enzyme E2-23 kDa-like)

Component GID4/GID10 (3):
- LOC123060065 (glucose-induced degradation protein 4 homolog)
- LOC123068545 (glucose-induced degradation protein 4 homolog)
- LOC123077053 (glucose-induced degradation protein 4 homolog)

Component GID5 (3):
- LOC123097249 (armadillo repeat-containing protein 8)
- LOC123091812 (armadillo repeat-containing protein 8)
- LOC123085947 (armadillo repeat-containing protein 8)

Deubiquitinase component (3):
- LOC123060490 (ubiquitin carboxyl-terminal hydrolase 14)
- LOC123069036 (ubiquitin carboxyl-terminal hydrolase 14)
- LOC123077561 (ubiquitin carboxyl-terminal hydrolase 14)

Component GID7 (9):
- LOC123181198 (uncharacterized LOC123181198)
- LOC123110624 (WD repeat-containing protein 26 homolog)
- LOC123119648 (WD repeat-containing protein 26 homolog)
- LOC123147465 (WD repeat-containing protein 26 homolog)
- LOC123102448 (WD repeat-containing protein 26 homolog)
- LOC123120188 (WD repeat-containing protein WDS homolog)
- LOC123156287 (WD repeat-containing protein 26 homolog)
- LOC123164100 (WD repeat-containing protein 26 homolog)
- LOC123180978 (WD repeat-containing protein WDS homolog)

Component GID8 (6):
- LOC123059836 (protein GID8 homolog)
- LOC123068273 (protein GID8 homolog)
- LOC123073682 (protein GID8 homolog)
- LOC123085234 (protein GID8 homolog)
- LOC123092853 (protein GID8 homolog)
- LOC123098136 (protein GID8 homolog)

Component GID9 (3):
- LOC123038875 (protein MAEA homolog)
- LOC123114070 (protein MAEA homolog)
- LOC123180604 (protein MAEA homolog)

MapMan bin: Protein homeostasis > ubiquitin-proteasome system > N-degron pathways > Pro/N-degron pathway > GID ubiquitination complex
Identifier: 19.2.1.3.1
Parent bin: Protein homeostasis > ubiquitin-proteasome system > N-degron pathways > Pro/N-degron pathway
Child terms with annotated genes: Protein homeostasis > ubiquitin-proteasome system > N-degron pathways > Pro/N-degron pathway > GID ubiquitination complex > component RanBPM/GID1 (3); Protein homeostasis > ubiquitin-proteasome system > N-degron pathways > Pro/N-degron pathway > GID ubiquitination complex > ubiquitin ligase component GID2 (9); Protein homeostasis > ubiquitin-proteasome system > N-degron pathways > Pro/N-degron pathway > GID ubiquitination complex > ubiquitin-conjugating component GID3 (9); Protein homeostasis > ubiquitin-proteasome system > N-degron pathways > Pro/N-degron pathway > GID ubiquitination complex > N-recognin component GID4/GID10 (3); Protein homeostasis > ubiquitin-proteasome system > N-degron pathways > Pro/N-degron pathway > GID ubiquitination complex > component GID5 (3); Protein homeostasis > ubiquitin-proteasome system > N-degron pathways > Pro/N-degron pathway > GID ubiquitination complex > deubiquitinase component (GID6/UBP14) (3); Protein homeostasis > ubiquitin-proteasome system > N-degron pathways > Pro/N-degron pathway > GID ubiquitination complex > component GID7 (9); Protein homeostasis > ubiquitin-proteasome system > N-degron pathways > Pro/N-degron pathway > GID ubiquitination complex > component GID8 (6); Protein homeostasis > ubiquitin-proteasome system > N-degron pathways > Pro/N-degron pathway > GID ubiquitination complex > component GID9 (3)
